S-adenosyl-L-methionine biosynthesis in Veillonella denticariosi JCM 15641

Class: Amino-acid biosynthesis. Proteins placed by automatic annotation (unreviewed entries).

Sub-pathway: S-adenosyl-L-methionine from L-methionine
Step 1 of 1: methionine adenosyltransferase (EC 2.5.1.6). Genes: metK (VEHSUH05_06640, A0A2S7Z709)
  L-methionine + ATP + H2O = S-adenosyl-L-methionine + phosphate + diphosphate [RHEA:21080]
